A KEGG organism pathway
Organism: Persicimonas caeni (Prokaryotes > Bacteria > Deltaproteobacteria > Persicimonas)
Projected from a reference pathway through KEGG orthologs, so not all of it need apply to this organism.

Reaction sequence 1:
1) L-Aspartate => Iminoaspartate. L-Aspartate + Oxygen <=> Iminoaspartate + Hydrogen peroxide (R00481, EC 1.4.3.16). Catalysed by L-aspartate oxidase: FRD00_05260.
2) Iminoaspartate => Quinolinate. Quinolinate + 2 H2O + Orthophosphate <=> Iminoaspartate + Glycerone phosphate (R04292, EC 2.5.1.72). Catalysed by quinolinate synthase: nadA (FRD00_05255).
3) Quinolinate => Nicotinate D-ribonucleotide. Nicotinate D-ribonucleotide + Diphosphate + CO2 <=> Quinolinate + 5-Phospho-alpha-D-ribose 1-diphosphate (R03348, EC 2.4.2.19). Catalysed by nicotinate-nucleotide pyrophosphorylase (carboxylating): nadC (FRD00_13750).
4) Nicotinate D-ribonucleotide <=> Deamino-NAD+. ATP + Nicotinate D-ribonucleotide <=> Diphosphate + Deamino-NAD+ (R03005, EC 2.7.7.18). Catalysed by nicotinate-nucleotide adenylyltransferase: nadD (FRD00_26595).
5) Deamino-NAD+ => NAD+. ATP + Deamino-NAD+ + L-Glutamine + H2O <=> AMP + Diphosphate + NAD+ + L-Glutamate (R00257, EC 6.3.5.1). Catalysed by NAD+ synthase (glutamine-hydrolysing): FRD00_13775.

Further reactions:
- Succinate semialdehyde => Succinate. Succinate semialdehyde + NAD+ + H2O <=> Succinate + NADH + H+ (R00713, EC 1.2.1.16). Catalysed by succinate-semialdehyde dehydrogenase / glutarate-semialdehyde dehydrogenase: FRD00_09325.
- Succinate semialdehyde => Succinate. Succinate semialdehyde + NADP+ + H2O <=> Succinate + NADPH + H+ (R00714, EC 1.2.1.16, 1.2.1.79). Catalysed by succinate-semialdehyde dehydrogenase / glutarate-semialdehyde dehydrogenase: FRD00_09325.
- Nicotinate D-ribonucleotide <=> Nicotinate. Nicotinate D-ribonucleotide + Diphosphate + ADP + Orthophosphate <=> Nicotinate + 5-Phospho-alpha-D-ribose 1-diphosphate + ATP + H2O + H+ (R01724, EC 6.3.4.21). Catalysed by nicotinate phosphoribosyltransferase: FRD00_19695, FRD00_23245.
- Nicotinate D-ribonucleotide => Nicotinate D-ribonucleoside. Nicotinate D-ribonucleotide + H2O <=> Nicotinate D-ribonucleoside + Orthophosphate (R03346, EC 3.1.3.5). Catalysed by 5'-nucleotidase: FRD00_20055; 5'/3'-nucleotidase: surE (FRD00_26315).
- Nicotinate D-ribonucleoside <=> Nicotinate. Nicotinate D-ribonucleoside + Orthophosphate <=> Nicotinate + alpha-D-Ribose 1-phosphate + H+ (R02295, EC 2.4.2.1). Catalysed by purine-nucleoside phosphorylase: FRD00_07980; purine-nucleoside phosphorylase: FRD00_10470.
- Deamino-NAD+ => Nicotinate D-ribonucleotide. Deamino-NAD+ + H2O <=> AMP + Nicotinate D-ribonucleotide (R03004, EC 3.6.1.9). Catalysed by nucleoside triphosphate diphosphatase: FRD00_29020.
- Nicotinamide => Nicotinate. Nicotinamide + H2O <=> Nicotinate + Ammonia (R01268, EC 3.5.1.19). Catalysed by nicotinamidase/pyrazinamidase: pncA (FRD00_07715).
- NAD+ => Nicotinamide D-ribonucleotide. NAD+ + H2O <=> AMP + Nicotinamide D-ribonucleotide (R00103, EC 3.6.1.9). Catalysed by nucleoside triphosphate diphosphatase: FRD00_29020.
- Nicotinamide D-ribonucleotide <=> NAD+. ATP + Nicotinamide D-ribonucleotide <=> Diphosphate + NAD+ (R00137, EC 2.7.7.18). Catalysed by nicotinate-nucleotide adenylyltransferase: nadD.
- NAD+ => NADP+. ATP + NAD+ <=> ADP + NADP+ (R00104, EC 2.7.1.23). Catalysed by NAD+ kinase: FRD00_27810.
- NAD+ <=> NADP+. NADPH + NAD+ <=> NADP+ + NADH (R00112, EC 1.6.1.1). Catalysed by NAD(P) transhydrogenase: FRD00_19355.
- NAD+ => Nicotinamide. NAD+ + Histone N6-acetyl-L-lysine + H2O <=> Nicotinamide + Histone-L-lysine + O-Acetyl-ADP-ribose + H+ (R10633, EC 2.3.1.286). Catalysed by NAD-dependent protein deacetylase/lipoamidase sirtuin 4: FRD00_17035; NAD-dependent protein deacetylase/lipoamidase: FRD00_25510.
- NAD+ => Nicotinamide. NAD+ + Protein N6-acetyl-L-lysine + H2O <=> Nicotinamide + Protein lysine + O-Acetyl-ADP-ribose + H+ (R10634, EC 2.3.1.286). Catalysed by NAD-dependent protein deacetylase/lipoamidase sirtuin 4: FRD00_17035; NAD-dependent protein deacetylase/lipoamidase: FRD00_25510.
- NAD+ <=> NADP+. NADPH + NAD+ + H+ <=> NADP+ + NADH + H+ (R13176, EC 7.1.1.1). Catalysed by proton-translocating NAD(P)+ transhydrogenase subunit alpha: FRD00_00060; proton-translocating NAD(P)+ transhydrogenase subunit beta: FRD00_00065.
- Nicotinamide D-ribonucleotide => Nicotinamide-beta-riboside. Nicotinamide D-ribonucleotide + H2O <=> Nicotinamide-beta-riboside + Orthophosphate (R02323, EC 3.1.3.5). Catalysed by 5'-nucleotidase: FRD00_20055; 5'/3'-nucleotidase: surE.
- Nicotinamide-beta-riboside <=> Nicotinamide. Nicotinamide-beta-riboside + Orthophosphate <=> Nicotinamide + alpha-D-Ribose 1-phosphate (R02294, EC 2.4.2.1). Catalysed by purine-nucleoside phosphorylase: FRD00_07980; purine-nucleoside phosphorylase: FRD00_10470.

Name of this pathway: Nicotinate and nicotinamide metabolism - Persicimonas caeni
KEGG pathway pcay00760
Class: Metabolism > Metabolism of cofactors and vitamins

Modules complete in this genome:
- NAD biosynthesis, aspartate => quinolinate => NAD (M00115)
